Hydrogen sulfide biosynthesis in Methylocystis hirsuta

Class: Sulfur metabolism. Proteins placed by automatic annotation (unreviewed entries).

Sub-pathway: sulfite from sulfate
Step 1 of 3: sulfate adenylyltransferase (EC 2.7.7.4). Genes: cysD (D1O30_03385, A0A3M9XPL3), cysD (D1O30_09365, A0A3M9XPU3)
  sulfate + ATP + H(+) = adenosine 5'-phosphosulfate + diphosphate [RHEA:18133]
Step 1 of 3: sulfate adenylyltransferase (EC 2.7.7.4); adenylyl-sulfate kinase (EC 2.7.1.25). Genes: cysC (D1O30_03390, A0A3M9XLG6), cysN (D1O30_09370, A0A3M9XNC2)
  sulfate + ATP + H(+) = adenosine 5'-phosphosulfate + diphosphate [RHEA:18133]
  adenosine 5'-phosphosulfate + ATP = 3'-phosphoadenylyl sulfate + ADP + H(+) [RHEA:24152]
